Adenosylcobalamin biosynthesis in Pseudomonas kairouanensis

Class: Cofactor biosynthesis. Proteins placed by automatic annotation (unreviewed entries).

Sub-pathway: precorrin-2 from uroporphyrinogen III
Step 1 of 1: uroporphyrinogen-III C-methyltransferase (EC 2.1.1.107); precorrin-2 dehydrogenase (EC 1.3.1.76); sirohydrochlorin ferrochelatase (EC 4.99.1.4). Genes: cobA (DYL59_27540, A0A4Z0AE56)
  uroporphyrinogen III + 2 S-adenosyl-L-methionine = precorrin-2 + 2 S-adenosyl-L-homocysteine + H(+) [RHEA:32459]
  precorrin-2 + NAD(+) = sirohydrochlorin + NADH + 2 H(+) [RHEA:15613]
  siroheme + 2 H(+) = sirohydrochlorin + Fe(2+) [RHEA:24360]

Sub-pathway: cob(II)yrinate a,c-diamide from precorrin-2 (aerobic route)
Step 1 of 10: precorrin-2 C(20)-methyltransferase (EC 2.1.1.130). Genes: DYL59_24140 (A0A4Z0AHQ5)
  precorrin-2 + S-adenosyl-L-methionine = precorrin-3A + S-adenosyl-L-homocysteine + H(+) [RHEA:16841]
Step 9 of 10: hydrogenobyrinic acid a,c-diamide synthase (glutamine-hydrolyzing) (EC 6.3.5.9). Genes: cobB (DYL59_07820, A0A4Z0AVQ4)
  hydrogenobyrinate + 2 L-glutamine + 2 ATP + 2 H2O = hydrogenobyrinate a,c-diamide + 2 L-glutamate + 2 ADP + 2 phosphate + 2 H(+) [RHEA:12544]

Sub-pathway: adenosylcobalamin from cob(II)yrinate a,c-diamide
Step 2 of 7: corrinoid adenosyltransferase (EC 2.5.1.17). Genes: cobO (DYL59_07815, A0A4Z0AWQ4)
  2 cob(II)yrinate a,c diamide + reduced [electron-transfer flavoprotein] + 2 ATP = 2 adenosylcob(III)yrinate a,c-diamide + 2 triphosphate + oxidized [electron-transfer flavoprotein] + 3 H(+) [RHEA:11528]
  2 cob(II)alamin + reduced [electron-transfer flavoprotein] + 2 ATP = 2 adenosylcob(III)alamin + 2 triphosphate + oxidized [electron-transfer flavoprotein] + 3 H(+) [RHEA:28671]
Step 2 of 7: corrinoid adenosyltransferase (EC 2.5.1.17). Genes: DYL59_12630 (A0A4Z0ASJ1)
  2 cob(II)alamin + reduced [electron-transfer flavoprotein] + 2 ATP = 2 adenosylcob(III)alamin + 2 triphosphate + oxidized [electron-transfer flavoprotein] + 3 H(+) [RHEA:28671]
  2 cob(II)yrinate a,c diamide + reduced [electron-transfer flavoprotein] + 2 ATP = 2 adenosylcob(III)yrinate a,c-diamide + 2 triphosphate + oxidized [electron-transfer flavoprotein] + 3 H(+) [RHEA:11528]
Step 5 of 7: adenosylcobinamide-phosphate guanylyltransferase (EC 2.7.7.62); adenosylcobinamide kinase (EC 2.7.1.156). Genes: DYL59_07845 (A0A4Z0AX27)
  adenosylcob(III)inamide phosphate + GTP + H(+) = adenosylcob(III)inamide-GDP + diphosphate [RHEA:22712]
  adenosylcob(III)inamide + ATP = adenosylcob(III)inamide phosphate + ADP + H(+) [RHEA:15769]
  adenosylcob(III)inamide + GTP = adenosylcob(III)inamide phosphate + GDP + H(+) [RHEA:15765]
Step 7 of 7: adenosylcobinamide-GDP ribazoletransferase (EC 2.7.8.26). Genes: cobS (DYL59_07860, A0A4Z0AWR3)
  alpha-ribazole 5'-phosphate + adenosylcob(III)inamide-GDP = adenosylcob(III)alamin 5'-phosphate + GMP + H(+) [RHEA:23560]
  alpha-ribazole + adenosylcob(III)inamide-GDP = adenosylcob(III)alamin + GMP + H(+) [RHEA:16049]

Not placed at a step:
Member: threonine-phosphate decarboxylase (EC 4.1.1.81). Genes: DYL59_07835 (A0A4Z0AVY5)
  O-phospho-L-threonine + H(+) = (R)-1-aminopropan-2-yl phosphate + CO2 [RHEA:11492]
Other members. Genes: DYL59_24135 (A0A4Z0AGI0), cbiE (DYL59_24125, A0A4Z0AHG6), cobJ (DYL59_24145, A0A4Z0AHZ4), DYL59_24120 (A0A4Z0AI53), cobQ (DYL59_07840, A0A4Z0AVQ5), cobD (DYL59_07830, A0A4Z0AXN3), cobM (DYL59_05525, A0A4Z0AYJ2)
